S-adenosylmethioninamine biosynthesis in Thiohalobacter thiocyanaticus

Class: Amine and polyamine biosynthesis. Proteins placed by automatic annotation (unreviewed entries).

Sub-pathway: S-adenosylmethioninamine from S-adenosyl-L-methionine
Step 1 of 1: adenosylmethionine decarboxylase (EC 4.1.1.50). Genes: speD (FOKN1_1248, A0A1Z4VPV7), speD (FOKN1_2930, A0A1Z4VUI1), speD (D6C00_10165, A0A426QKJ9)
  S-adenosyl-L-methionine + H(+) = S-adenosyl 3-(methylsulfanyl)propylamine + CO2 [RHEA:15981]
